# DNA replication - Lolium rigidum (rigid ryegrass)
KEGG pathway lrd03030
Organism: Lolium rigidum (rigid ryegrass) (Eukaryotes > Plants > Monocots > Grass family)
Genes are placed on KEGG's reference pathway by orthology. The organism may not use every step.
Class: Genetic Information Processing > Replication and repair

[Genes]
- 124688723: DNA replication licensing factor MCM5 [K02209; EC 5.6.2.3]
- 124657851: DNA replication licensing factor MCM7 [K02210; EC 5.6.2.3]
- 124658191: DNA replication licensing factor MCM7 [K02210; EC 5.6.2.3]
- 124666175: DNA replication licensing factor MCM4 [K02212; EC 5.6.2.3]
- 124690055: DNA polymerase epsilon catalytic subunit A-like [K02324; EC 2.7.7.7]
- 124651459: DNA polymerase epsilon subunit B-like [K02325; EC 2.7.7.7]
- 124651754: DNA polymerase epsilon subunit B-like [K02325; EC 2.7.7.7]
- 124655986: DNA polymerase epsilon subunit B-like [K02325; EC 2.7.7.7]
- 124654146: DNA polymerase epsilon subunit 3-like [K02326; EC 2.7.7.7]
- 124657638: uncharacterized protein LOC124657638 [K02326; EC 2.7.7.7]
- 124681703: DNA polymerase epsilon subunit 3-like [K02326; EC 2.7.7.7]
- 124652713: DNA polymerase delta catalytic subunit-like [K02327; EC 2.7.7.7]
- 124674025: LOW QUALITY PROTEIN: DNA polymerase delta catalytic subunit-like [K02327; EC 2.7.7.7]
- 124681253: DNA polymerase delta catalytic subunit-like [K02327; EC 2.7.7.7]
- 124695123: DNA polymerase delta small subunit-like [K02328]
- 124695129: DNA polymerase delta small subunit [K02328]
- 124670568: DNA polymerase I A, chloroplastic-like [K02335; EC 2.7.7.7]
- 124688192: DNA polymerase I A, chloroplastic-like [K02335; EC 2.7.7.7]
- 124688759: DNA polymerase I A, chloroplastic-like isoform X1 [K02335; EC 2.7.7.7]
- 124698763: DNA replication licensing factor MCM2 [K02540; EC 5.6.2.3]
- 124647913: DNA replication licensing factor MCM6 [K02542; EC 5.6.2.3]
- 124666582: single-stranded DNA-binding protein, mitochondrial [K03111]
- 124661695: nucleolin 2-like isoform X1 [K03504]
- 124664942: nucleolin 2-like [K03504]
- 124655200: DNA polymerase delta subunit 4 [K03505]
- 124682954: uncharacterized protein LOC124682954 [K03505]
- 124682955: uncharacterized protein LOC124682955 [K03505]
- 124684715: uncharacterized protein LOC124684715 [K03505]
- 124649727: flap endonuclease 1-A [K04799; EC 3.1.-.-]
- 124681528: flap endonuclease 1-B-like isoform X1 [K04799; EC 3.1.-.-]
- 124688829: proliferating cell nuclear antigen [K04802]
- 124688833: proliferating cell nuclear antigen [K04802]
- 124646875: replication protein A 70 kDa DNA-binding subunit C-like [K07466]
- 124646880: replication protein A 70 kDa DNA-binding subunit C-like [K07466]
- 124647196: replication protein A 70 kDa DNA-binding subunit C-like [K07466]
- 124649860: replication protein A 70 kDa DNA-binding subunit C-like [K07466]
- 124650414: replication protein A 70 kDa DNA-binding subunit C-like [K07466]
- 124693282: replication protein A 70 kDa DNA-binding subunit A-like [K07466]
- 124693354: replication protein A 70 kDa DNA-binding subunit A-like [K07466]
- 124696897: replication protein A 70 kDa DNA-binding subunit B-like [K07466]
- 124708680: replication protein A 70 kDa DNA-binding subunit C-like [K07466]
- 124657570: replication protein A 32 kDa subunit A-like [K10739]
- 124669155: replication protein A 32 kDa subunit A-like [K10739]
- 124679433: replication protein A 32 kDa subunit A-like [K10739]
- 124681234: replication protein A 32 kDa subunit B-like [K10739]
- 124687601: replication protein A 32 kDa subunit B-like [K10739]
- 124687605: replication protein A 32 kDa subunit B-like [K10739]
- 124692553: replication protein A 32 kDa subunit B-like [K10739]
- 124692554: replication protein A 32 kDa subunit B-like [K10739]
- 124665259: replication protein A 14 kDa subunit-like [K10740]
- 124667390: replication protein A 14 kDa subunit-like [K10740]
- 124681242: replication protein A 14 kDa subunit-like [K10740]
- 124671426: DNA replication ATP-dependent helicase/nuclease Dna2 [K10742; EC 5.6.2.3, 3.1.-.-]
- 124681220: DNA ligase 1 [K10747; EC 6.5.1.1, 6.5.1.6, 6.5.1.7]
- 124697347: replication factor C subunit 1-like [K10754]
- 124702883: replication factor C subunit 1-like [K10754]
- 124702894: replication factor C subunit 1-like [K10754]
- 124654517: replication factor C subunit 2 [K10755]
- 124655148: replication factor C subunit 2-like [K10755]
- 124675214: replication factor C subunit 4 [K10755]
- 124678191: replication factor C subunit 4-like [K10755]
- 124647796: replication factor C subunit 3-like [K10756]
- 124647799: replication factor C subunit 3-like [K10756]
- 124688573: replication factor C subunit 3 isoform X1 [K10756]
- 124690786: replication factor C subunit 3-like [K10756]
- 124700790: replication factor C subunit 5-like [K10756]
- 124700900: replication factor C subunit 5 [K10756]
